MapMan bin: Chromatin organisation > nucleosome remodeling
Species: Arabidopsis thaliana
Database: MapMan bin assignment (MapMan store resource 532)
Identifier: 12.4
Parent bin: Chromatin organisation
Child terms with annotated genes: Chromatin organisation > nucleosome remodeling > SWI/SNF chromatin remodeling complexes (28); Chromatin organisation > nucleosome remodeling > ISWI chromatin remodeling complexes (18); Chromatin organisation > nucleosome remodeling > INO80 chromatin remodeling complex (7); Chromatin organisation > nucleosome remodeling > SWR1 chromatin remodeling complex (12); Chromatin organisation > nucleosome remodeling > ALC1 chromatin remodeling complex (1); Chromatin organisation > nucleosome remodeling > ETL1 chromatin remodeling complex (1); Chromatin organisation > nucleosome remodeling > CHD chromatin remodeling activities (4); Chromatin organisation > nucleosome remodeling > other chromatin remodeling activities (21)

Chromatin organisation > nucleosome remodeling > SWI/SNF chromatin remodeling complexes (28):
CHB3, LUH, AT5G55040, AT3G29385, AT5G07940, AT3G03460, LUG, SWI3A, BSH, AT5G55210, AT1G76380, G2484-1, AT5G17510, ARP7, ATCHR12, AN3, AT5G07970, SWI3C, CHC1, SYD, AT1G20670, BRM, AT5G07980, AT4G22320, CHR23,
SWI3B, AT3G01890, LFR

Chromatin organisation > nucleosome remodeling > ISWI chromatin remodeling complexes (18):
- AT1G18950 (DDT domain superfamily)
- AT1G67270 (Zinc-finger domain of monoamine-oxidase A repressor R1 protein)
- AT1G67780 (Zinc-finger domain of monoamine-oxidase A repressor R1 protein)
- AT3G07260 (SMAD/FHA domain-containing protein)
- AT3G43240 (ARID/BRIGHT DNA-binding domain-containing protein)
- AT5G08630 (DDT domain-containing protein)
- AT5G12400 (PHD-finger and DNA binding domain-containing protein)
- AT5G22760 (PHD finger family protein)
- AT5G25580 (uncharacterized protein)
- AT5G38690 (Zinc-finger domain of monoamine-oxidase A repressor R1 protein)
- CHR11 (chromatin-remodeling protein 11)
- CHR17 (chromatin remodeling factor17)
- FHA2 (SMAD/FHA domain-containing protein)
- HB-1
- MSI2 (Transducin family protein / WD-40 repeat family protein)
- MSI3 (Transducin family protein / WD-40 repeat family protein)
- PTM (PHD type transcription factor with transmembrane domain protein (PTM))
- RLT2 (Homeodomain-like transcriptional regulator)

Chromatin organisation > nucleosome remodeling > INO80 chromatin remodeling complex (7):
AT1G56460, AT2G47350, INO80, ARP5, AT4G38495, ARP8, AT3G06660

Chromatin organisation > nucleosome remodeling > SWR1 chromatin remodeling complex (12):
ARP6, AT3G49830, RIN1, SEF, SWC2, ARP4, PIE1, TAF14, MBD9, AT2G47210, AT5G67630, GAS41

Chromatin organisation > nucleosome remodeling > ALC1 chromatin remodeling complex (1):
ASG3

Chromatin organisation > nucleosome remodeling > ETL1 chromatin remodeling complex (1):
ETL1

Chromatin organisation > nucleosome remodeling > CHD chromatin remodeling activities (4):
PKR2, CHR4, CHR5, PKL

Chromatin organisation > nucleosome remodeling > other chromatin remodeling activities (21):
AT5G43530, AT3G16600, AT5G05130, ATRX, RAD5, CHR18, AT1G11100, SWI2, CHR8, RGD3, CHR24, AT1G02670, AT1G05120, AT2G40770, AT1G50410, EDA16, AT3G20010, RAD54, AT3G54460, CYP71, AT5G07810
